A KEGG organism pathway
Organism: Thiolapillus brandeum (Prokaryotes > Bacteria > other Gammaproteobacteria > Thiolapillus)
The steps and any description are KEGG's general ones. This genome's genes are matched to them by orthology.

## Interactions and regulation (reference wiring, genes placed by orthology)
  Key: -> activation, -| inhibition, => induced expression, =| repressed expression, --- binding, -+- dissociation, ..> indirect effect, -/- lost interaction, ... state change.
  TBH_C0428 [ptsI] -> TBH_C0429 [ptsH] (phosphorylation)
  TBH_C0429 [ptsH] -> TBH_C0430 [manXa] (phosphorylation)
  TBH_C0430 [manXa] is linked to D-Mannose 6-phosphate (relation type not given)
  D-Mannose is linked to TBH_C0430 [manXa] (relation type not given)
  Nitrogen is linked to TBH_C0432 [ptsN] (relation type not given)

## Genes
  TBH_C0428: phosphoenolpyruvate-protein phosphotransferase [K08483; EC 2.7.3.9]
  TBH_C0429: phosphocarrier protein HPr [K02784]
  TBH_C0430: PTS system ascorbate-specific IIA component [K02793; EC 2.7.1.191]
  TBH_C0432: PTS system nitrogen regulatory IIA component [K02806; EC 2.7.1.-]

This pathway is Phosphotransferase system (PTS) - Thiolapillus brandeum.
KEGG pathway tbn02060
Class: Environmental Information Processing > Membrane transport
